Organism: Dioscorea dumetorum
Source: MapMan bin assignment (PLAZA 5.0)

Genes assigned to this bin (4):
DDU539G0012 DDU541G0011 DDU833G0010 DDU835G0009

MapMan bin: RNA processing > mRNA silencing > miRNA pathway > AGO1-regulatory protein (SQN)
Identifier: 16.9.2.8
Parent bin: RNA processing > mRNA silencing > miRNA pathway
